MapMan bin: Amino acid metabolism > serine group amino acid biosynthesis > glycine
Species: Oryza sativa Japonica Group
Database: MapMan bin assignment (MapMan store resource 541)
Identifier: 4.4.3
Parent bin: Amino acid metabolism > serine group amino acid biosynthesis
Child terms with annotated genes: Amino acid metabolism > serine group amino acid biosynthesis > glycine > serine hydroxymethyltransferase (SHM) (3)

Amino acid metabolism > serine group amino acid biosynthesis > glycine > serine hydroxymethyltransferase (SHM) (3):
- LOC4324773 (serine hydroxymethyltransferase 7)
- LOC4338868 (serine hydroxymethyltransferase 7)
- LOC4352058 (serine hydroxymethyltransferase 4)
